L-proline degradation into L-glutamate in Antarcticimicrobium luteum

Class: Amino-acid degradation. Proteins placed by automatic annotation (unreviewed entries).

Sub-pathway: L-glutamate from L-proline
Step 2 of 2: L-glutamate gamma-semialdehyde dehydrogenase (EC 1.2.1.88); proline dehydrogenase (EC 1.5.5.2). Genes: putA (E1832_01410, A0A4R5VIB0)
  L-glutamate 5-semialdehyde + NAD(+) + H2O = L-glutamate + NADH + 2 H(+) [RHEA:30235]
  L-proline + a quinone = (S)-1-pyrroline-5-carboxylate + a quinol + H(+) [RHEA:23784]
